Sec pathway in Mixta gaviniae DSM 22758

Genome GCF_002953195.1 (Gammaproteobacteria); 8 of 9 orthologous groups present.

- SecA, Preprotein translocase subunit SecA (COG0653): C2E15_RS04360 (WP_104956285.1, 901 aa)
- SecB, Preprotein translocase subunit SecB (COG1952): C2E15_RS20740 (WP_104958949.1, 153 aa)
- SecE, Preprotein translocase subunit SecE (COG0690): C2E15_RS19985 (WP_104958835.1, 127 aa)
- SecG, Protein translocase subunit SecG (COG1314): C2E15_RS02735 (WP_104956025.1, 110 aa)
- SecY, Preprotein translocase subunit SecY (COG0201): C2E15_RS02175 (WP_104955947.1, 443 aa)
- Srp, Signal recognition particle GTPase Srp/Ffh (COG0541): C2E15_RS16625 (WP_104958351.1, 453 aa)
- FtsY, Signal recognition particle GTPase FtsY (COG0552): C2E15_RS01520 (WP_245912339.1, 512 aa)
- YidC, Membrane protein insertase Oxa1/YidC/SpoIIIJ (COG0706): C2E15_RS00175 (WP_104955608.1, 547 aa)
Not found in this genome: Oxa1 (COG1422)
